Pathway: Biotin metabolism - Halorubrum ezzemoulense
KEGG pathway hezz00780
Organism: Halorubrum ezzemoulense (Prokaryotes > Archaea > Methanobacteriota > Halorubrum)
Derived from the reference map by orthology, which does not show that the pathway is active here.
Class: Metabolism > Metabolism of cofactors and vitamins

Reactions
  3-Ketoglutaryl-[acp] methyl ester => 3-Hydroxyglutaryl-[acp] methyl ester. 3-Ketoglutaryl-[acp] methyl ester + NADPH + H+ <=> 3-Hydroxyglutaryl-[acp] methyl ester + NADP+ (R10116, EC 1.1.1.100). Catalysed by 3-oxoacyl-[acyl-carrier protein] reductase: EO776_11355, EO776_16410, EO776_07830.
  3-Ketopimeloyl-[acp] methyl ester => 3-Hydroxypimeloyl-[acp] methyl ester. 3-Ketopimeloyl-[acp] methyl ester + NADPH + H+ <=> 3-Hydroxypimeloyl-[acp] methyl ester + NADP+ (R10120, EC 1.1.1.100). Catalysed by 3-oxoacyl-[acyl-carrier protein] reductase: EO776_11355, EO776_16410, EO776_07830.
  Biotin => Biotinyl-5'-AMP. ATP + Biotin <=> Diphosphate + Biotinyl-5'-AMP (R01074, EC 6.3.4.15). Catalysed by BirA family transcriptional regulator, biotin operon repressor / biotin---[acetyl-CoA-carboxylase] ligase: EO776_08640.
  Biotinyl-5'-AMP => Holo-[carboxylase]. Biotinyl-5'-AMP + Apo-[carboxylase] <=> AMP + Holo-[carboxylase] (R05145, EC 6.3.4.15). Catalysed by BirA family transcriptional regulator, biotin operon repressor / biotin---[acetyl-CoA-carboxylase] ligase: EO776_08640.
